# Cell wall organisation > lignin > monolignol biosynthesis > cinnamyl-alcohol dehydrogenase

Organism: Ananas comosus
Source: MapMan bin assignment (PLAZA 5.0)

Genes assigned to this bin (1):
- LOC109720066 (probable cinnamyl alcohol dehydrogenase)

Identifier: 21.6.1.8
Parent bin: Cell wall organisation > lignin > monolignol biosynthesis
